# Galactose metabolism - Leptospira mgodei
KEGG pathway lmgo00052
Organism: Leptospira mgodei (Prokaryotes > Bacteria > Spirochaetota > Leptospira)
Genes are placed on KEGG's reference pathway by orthology. The organism may not use every step.
Only part of this genome's gene assignments is listed here.
Class: Metabolism > Carbohydrate metabolism

Reactions:
  alpha-D-Galactose => alpha-D-Galactose 1-phosphate. ATP + alpha-D-Galactose <=> ADP + alpha-D-Galactose 1-phosphate (R01092, EC 2.7.1.6). Catalysed by galactokinase: galK (AB3N62_00345).
  D-Tagatose 6-phosphate <=> D-Tagatose 1,6-bisphosphate. D-Tagatose 6-phosphate + ATP <=> D-Tagatose 1,6-bisphosphate + ADP (R03236, EC 2.7.1.11). Catalysed by 6-phosphofructokinase 1: AB3N62_18310.
  D-Tagatose 6-phosphate <=> D-Tagatose 1,6-bisphosphate. CTP + D-Tagatose 6-phosphate <=> CDP + D-Tagatose 1,6-bisphosphate (R03237, EC 2.7.1.11). Catalysed by 6-phosphofructokinase 1: AB3N62_18310.
  D-Tagatose 6-phosphate <=> D-Tagatose 1,6-bisphosphate. UTP + D-Tagatose 6-phosphate <=> UDP + D-Tagatose 1,6-bisphosphate (R03238, EC 2.7.1.11). Catalysed by 6-phosphofructokinase 1: AB3N62_18310.
  D-Tagatose 6-phosphate <=> D-Tagatose 1,6-bisphosphate. ITP + D-Tagatose 6-phosphate <=> IDP + D-Tagatose 1,6-bisphosphate (R03239, EC 2.7.1.11). Catalysed by 6-phosphofructokinase 1: AB3N62_18310.
  alpha-D-Glucose <=> alpha-D-Glucose 6-phosphate. ATP + alpha-D-Glucose <=> ADP + alpha-D-Glucose 6-phosphate (R01786, EC 2.7.1.2). Catalysed by glucokinase: AB3N62_07245.
  Sucrose => D-Glucose + D-Fructose. Sucrose + H2O <=> D-Fructose + D-Glucose (R00801, EC 3.2.1.20). Catalysed by alpha-glucosidase: AB3N62_17055.
